A KEGG organism pathway
Organism: Aristophania vespae (Prokaryotes > Bacteria > Alphaproteobacteria > Aristophania)
Genes are placed on KEGG's reference pathway by orthology. The organism may not use every step.

Genes:
- GT348_01645: type III PLP-dependent enzyme [K01581; EC 4.1.1.17]
- petA (GT348_06820): ubiquinol-cytochrome c reductase iron-sulfur subunit [K00411; EC 7.1.1.8]

This pathway is Efferocytosis - Aristophania vespae.
KEGG pathway bomb04148
Class: Cellular Processes > Transport and catabolism
